Organism: Aphanomyces stellatus. Proteins placed by automatic annotation (unreviewed entries).

Other members. Genes: Aste57867_6846 (ASTE57867_6846, A0A485KFT0), Aste57867_6874 (ASTE57867_6874, A0A485KHY1)

Pathway: prephenate biosynthesis (metabolic intermediate biosynthesis) in Aphanomyces stellatus.
